Hormone signaling - Anopheles coustani
KEGG pathway acos04081
Organism: Anopheles coustani (Eukaryotes > Animals > Insects > Diptera)
The steps and any description are KEGG's general ones. This genome's genes are matched to them by orthology.
Only part of this genome's gene assignments is listed here.
Class: Environmental Information Processing > Signaling molecules and interaction

## Interactions and regulation (reference wiring, genes placed by orthology)
* Urodilatin activates 131262404 [NPR1].
* 131262404 [NPR1] activates 3',5'-Cyclic GMP.
* 3',5'-Cyclic GMP activates Pkg21D/for.
* 131264752 [CRHR1] activates Galphaq group (Galphaq, Gbeta5, Ggamma30A, 131266209 [GNB1], 131266332 [GNB1]), Galphai group (Galphai, Galphao, Gbeta5, Ggamma30A, 131266209 [GNB1], 131266332 [GNB1]) and Galphas group (Galphas, Gbeta5, Ggamma30A, 131266209 [GNB1], 131266332 [GNB1]).
* Galphas group activates rut group (rut, Adcy2, Ac3, Adcy8, Ac13E).
* rut group activates 3',5'-Cyclic AMP.
* Galphai group inhibits rut group.
* Dopamine activates Dop1R1, Dop2R and the complex of Dop1R1 + Dop2R.
* Dop2R activates Galphai group.
* Dop1R1 activates Galphas group.
* Dop1R1 activates Galphaq group.
* Dop1R1 binds Dop2R.
* Galphai group activates Nos.
* Ilp1 activates 131258766 [INSR].
* Lgr1 activates Galphas group and Galphaq group.
* hop activates Stat92E.
* 3',5'-Cyclic AMP activates Epac.
* cta group (cta, Gbeta5, Ggamma30A, 131266209 [GNB1], 131266332 [GNB1]) activates Rho1.
* Mad activates Med.
* Src64B activates Pi3K92E/Pi3K21B.

## Genes
* Pi3K92E (131268669): phosphatidylinositol-4,5-bisphosphate 3-kinase catalytic subunit alpha/beta/delta [K00922; EC 2.7.1.153]
* Pi3K21B (131266088): phosphoinositide-3-kinase regulatory subunit alpha/beta/delta [K02649]
* Dop1R1 (131260865): dopamine receptor D1 [K04144]
* Dop2R (131261905): dopamine receptor D2 [K04145]
* Lgr1 (131260587): thyrotropin receptor [K04249]
* cta (131267080): guanine nucleotide-binding protein subunit alpha-12 [K04346]
* Epac (131266959): Rap guanine nucleotide exchange factor 4 [K04351]
* hop (131262367): Janus kinase 2 [K04447; EC 2.7.10.2]
* Med (131272097): mothers against decapentaplegic homolog 4 [K04501]
* Rho1 (131266345): Ras homolog gene family, member A [K04513]
* Ilp1 (131271919): insulin [K04526]
* 131258766: insulin receptor [K04527; EC 2.7.10.1]
* Galphao (131265849): guanine nucleotide-binding protein G(o) subunit alpha [K04534]
* 131266209: guanine nucleotide-binding protein subunit beta-1-like [K04536]
* 131266332: guanine nucleotide-binding protein subunit beta-1 [K04536]
* Gbeta5 (131271189): guanine nucleotide-binding protein subunit beta-5 [K04539]
* Ggamma30A (131265864): guanine nucleotide-binding protein G(I)/G(S)/G(O) subunit gamma-13 [K04547]
* 131264752: diuretic hormone receptor-like [K04578]
* Galphai (131267181): guanine nucleotide-binding protein G(i) subunit alpha [K04630]
* Galphas (131259773): guanine nucleotide-binding protein G(s) subunit alpha [K04632]
* Galphaq (131266316): guanine nucleotide-binding protein G(q) subunit alpha [K04634]
* Mad (131266718): mothers against decapentaplegic homolog 1 [K04676]
* Src64B (131262738): tyrosine-protein kinase Src [K05704; EC 2.7.10.2]
* AdipoR (131261379): adiponectin receptor [K07297]
* Lkb1 (131260960): serine/threonine-protein kinase 11 [K07298; EC 2.7.11.1]
* Pkg21D (131263145): cGMP-dependent protein kinase, isozyme 1 [K07376; EC 2.7.11.12]
* for (131266382): cGMP-dependent protein kinase, isozyme 2 forms cD5/T2 isoform X1 [K07376; EC 2.7.11.12]
* rut (131268664): adenylate cyclase 1 [K08041; EC 4.6.1.1]
* Adcy2 (131261159): adenylate cyclase 2 [K08042; EC 4.6.1.1]
* Ac3 (131267513): adenylate cyclase 3 [K08043; EC 4.6.1.1]
* Adcy8 (131271794): adenylate cyclase 8 [K08048; EC 4.6.1.1]
* Ac13E (131269746): adenylate cyclase 9 [K08049; EC 4.6.1.1]
* kar (131265483): MFS transporter, MCT family, solute carrier family 16 (monocarboxylic acid transporters), member 10 [K08187]
* Stat92E (131269541): signal transducer and activator of transcription 5B [K11224]
* 131262404: atrial natriuretic peptide receptor 1 [K12323; EC 4.6.1.2]
* Nos (131267433): nitric-oxide synthase, brain [K13240; EC 1.14.13.39]
* tkv (131266852): bone morphogenetic protein receptor type-1B [K13578; EC 2.7.11.30]
